Proteasome degradation
Mus musculus pathway, WikiPathways WP183
This pathway was inferred from Homo sapiens pathway WP183.gpml (WP183_r137331) with a 87.0% conversion rate.
Classified as: ubiquitin/proteasome degradation pathway

Degradation by proteasomes is part of  the mechanism by which cells regulate the concentration of proteins and degrade misfolded proteins. Proteasomes are protein complexes which degrade unneeded or damaged proteins by proteolysis, a chemical reaction that breaks peptide bonds. Proteins are tagged for degradation by proteasomes by the addition of ubiquitin, by ubiquitin ligases.
Description adapted from Wikipedia.

Proteins on this pathway have targeted assays available via the CPTAC Assay Portal

Steps of the pathway (the order is not curated; it follows the arrows of the diagram):
1. (Ubc, Ubb) leads to (H2ac6, H2az1, H2ax)
2. (Ubc, Ubb) leads to AMP ubiquitin / E1 complex (with (Ube2b, Ube2d2a, UBE2D2, Ube2d1))
3. AMP ubiquitin / E1 complex leads to Ubiquitin / E2 complex
4. Ubiquitin / E2 complex leads to Ubiquitin / protein (also taking part, side not shown in the drawing: ATP; with E3 / protein, (Uba1, Uba7))
5. Ubiquitin / protein leads to 26S proteasome (PA700) (ATP dependent) (Psmd12, Psmd9, Psmc5, Psmd7, Psmd11, Psmc3, Psmd10, Psmd3, Psmd13, Psmd6, Psmc1, Psmd5, Psmc6, Psmc4, Psmd4, Psmd1, Psmc2, Psmd2, Psmd8)
6. 26S proteasome (PA700) (ATP dependent) (Psmd12, Psmd9, Psmc5, Psmd7, Psmd11, Psmc3, Psmd10, Psmd3, Psmd13, Psmd6, Psmc1, Psmd5, Psmc6, Psmc4, Psmd4, Psmd1, Psmc2, Psmd2, Psmd8) leads to Ubc (promoted by (Uchl3, Uchl1); dashed line)
7. Oxidatively damaged cytosolic proteins leads to Beta subunits; 20S proteasome catalytic core (p45); Alpha subunits (Psma2, Psmb1, Psma5, Psmb4, Psmb2, Psma3, Psma7, Psma1, Psmb6, Psma6, Psmb5, Psma4, Psmb7, Psmb3) (dashed line)
8. Beta subunits; 20S proteasome catalytic core (p45); Alpha subunits (Psma2, Psmb1, Psma5, Psmb4, Psmb2, Psma3, Psma7, Psma1, Psmb6, Psma6, Psmb5, Psma4, Psmb7, Psmb3) <-> Psmb8
9. Beta subunits; 20S proteasome catalytic core (p45); Alpha subunits (Psma2, Psmb1, Psma5, Psmb4, Psmb2, Psma3, Psma7, Psma1, Psmb6, Psma6, Psmb5, Psma4, Psmb7, Psmb3) <-> Psmb9
10. Beta subunits; 20S proteasome catalytic core (p45); Alpha subunits (Psma2, Psmb1, Psma5, Psmb4, Psmb2, Psma3, Psma7, Psma1, Psmb6, Psma6, Psmb5, Psma4, Psmb7, Psmb3) <-> Psmb10
11. Beta subunits; 20S proteasome catalytic core (p45); Alpha subunits (Psma2, Psmb1, Psma5, Psmb4, Psmb2, Psma3, Psma7, Psma1, Psmb6, Psma6, Psmb5, Psma4, Psmb7, Psmb3) leads to Degrades only peptides (dashed line)
12. Degrades only peptides leads to Presentation by MHC class 1 (HLA-G, H2-M10.5, HLA-H, HLA-A, HLA-J, HLA-F, HLA-C, HLA-B) (dashed line)
13. Nedd4 leads to E3 / protein (with Proteins to be degraded)
14. Ifng leads to Activators of 20S complex (Psme1, Psme3, Psme2) (dashed line)
15. Ifng leads to (Psmb10, Psmb8, Psmb9) (dashed line)
16. Activators of 20S complex (Psme1, Psme3, Psme2) leads to Beta subunits; 20S proteasome catalytic core (p45); Alpha subunits (Psma2, Psmb1, Psma5, Psmb4, Psmb2, Psma3, Psma7, Psma1, Psmb6, Psma6, Psmb5, Psma4, Psmb7, Psmb3)
17. Psmc5 leads to Unfolds and degrades intact proteins (dashed line)
18. Unfolds and degrades intact proteins leads to Presentation by MHC class 1 (HLA-G, H2-M10.5, HLA-H, HLA-A, HLA-J, HLA-F, HLA-C, HLA-B) (dashed line)

Also drawn, without a connecting line: Lid subunits (Rpn1, Rpn2)

Gene products (56): Psmb10, Ubc, H2ac6, Uchl3, Psma2, Psme1, Psmb1, Psma5, H2-M10.5, Psmd12, Psmd9, Psmc5, Ube2b, Psmb8, Psmd7, Psmb4, Ube2d2a, Psmd11, Uba1, Rpn1, Psmc3, H2az1, Psmb2, Psmb9, Ifng, Psma3, Uchl1, Psmd10, Psmd3, Psmd13, Rpn2, H2ax, Psmd6, Psma7, Psma1, Uba7, Psmb6, Psma6, Psmb5, Psme3, Psmc1, Psmd5, Ube2d1, Nedd4, Psmc6, Psmc4, Psmd4, Ubb, Psma4, Psme2, Psmb7, Psmd1, Psmc2, Psmb3, Psmd2, Psmd8

Small molecules: ATP (CAS 1927-31-7)

Diagram labels: p45 ATPase subunit; Deubiquitinates proteins
References:
- Lasker K et al. (2012) Molecular architecture of the 26S proteasome holocomplex determined by an integrative approach. Proc Natl Acad Sci U S A. PMID 22307589
- Hershko A et al. (2000) Basic Medical Research Award. The ubiquitin system. Nat Med. PMID 11017125